# Protein homeostasis > ubiquitin-proteasome system > ubiquitin-fold protein deconjugation > RUB deconjugation > deneddylase activities > hydrolase (UCH3)

Organism: Lactuca sativa
Source: MapMan bin assignment (PLAZA 5.0)

Genes assigned to this bin (1):
- Lsat_1_v5_gn_9_30321

Identifier: 19.2.3.3.2.2
Parent bin: Protein homeostasis > ubiquitin-proteasome system > ubiquitin-fold protein deconjugation > RUB deconjugation > deneddylase activities
